GNAI2: predicted functional interactions
Reactome functional interaction network. Organism: Homo sapiens.

- GNAI2 has a predicted functional interaction (classifier score) with BRAF (0.91), GCLM (0.91), GDI1 (0.91), GNA11 (0.91), GNA12 (0.90), GNA13 (0.93), GNA14 (0.91), GNAI1 (0.95), GNAI3 (0.97), GNAO1 (0.97), GNAQ (0.93), HSPA1A (0.89), HSPA8 (0.89), MAPT (0.91), PLCB2 (0.88), PLCH1 (0.88), PLCH2 (0.88), PRKD1 (0.88), PTEN (0.91), RHOJ (0.89), RHOU (0.93), RIC8B (0.89).